A KEGG organism pathway
Organism: Hypericibacter adhaerens (Prokaryotes > Bacteria > Alphaproteobacteria > Hypericibacter)
The steps and any description are KEGG's general ones. This genome's genes are matched to them by orthology.

## Reaction sequence 1
Step 1: L-Serine => O-Acetyl-L-serine. L-Serine + Acetyl-CoA <=> O-Acetyl-L-serine + CoA (R00586, EC 2.3.1.30). Catalysed by serine O-acetyltransferase: FRZ61_14560, FRZ61_34830.
Step 2: O-Acetyl-L-serine + Hydrogen sulfide => L-Cysteine. O-Acetyl-L-serine + Hydrogen sulfide <=> L-Cysteine + Acetate (R00897, EC 2.5.1.47). Catalysed by cysteine synthase: cysK2 (FRZ61_23820), cysK (FRZ61_31410), FRZ61_52700.

## Reaction sequence 2
Step 1: Sulfate <=> Adenylyl sulfate. ATP + Sulfate <=> Diphosphate + Adenylyl sulfate (R00529, EC 2.7.7.4). Catalysed by bifunctional enzyme CysN/CysC: nodQ (FRZ61_27160); sulfate adenylyltransferase subunit 2: cysD (FRZ61_27170).
Step 2: Adenylyl sulfate => 3'-Phosphoadenylyl sulfate. ATP + Adenylyl sulfate <=> ADP + 3'-Phosphoadenylyl sulfate (R00509, EC 2.7.1.25). Catalysed by bifunctional enzyme CysN/CysC: nodQ.
Step 3: 3'-Phosphoadenylyl sulfate => Sulfite. Thioredoxin + 3'-Phosphoadenylyl sulfate <=> Thioredoxin disulfide + Sulfite + Adenosine 3',5'-bisphosphate (R02021, EC 1.8.4.8). Catalysed by phosphoadenosine phosphosulfate reductase: cysH (FRZ61_42750).
Step 4: Sulfite <=> Hydrogen sulfide. Hydrogen sulfide + 3 NADP+ + 3 H2O <=> Sulfite + 3 NADPH + 3 H+ (R00858, EC 1.8.1.2). Catalysed by sulfite reductase (NADPH) hemoprotein beta-component: cysI (FRZ61_04340).

## Reaction sequence 3 (genes listed for only part of it)
Step 1: S,S-Dimethyl-beta-propiothetin => 3-(Methylthio)propanoate. Reaction R10333. No gene is listed for this step.
Step 2: 3-(Methylthio)propanoate => 3-(Methylthio)propanoyl-CoA. ATP + 3-(Methylthio)propanoate + CoA <=> AMP + Diphosphate + 3-(Methylthio)propanoyl-CoA (R10820, EC 6.2.1.44). Catalysed by 3-(methylthio)propionyl---CoA ligase: FRZ61_21200.
Step 3: 3-(Methylthio)propanoyl-CoA => 3-(Methylthio)acryloyl-CoA. 3-(Methylthio)propanoyl-CoA + Acceptor <=> 3-(Methylthio)acryloyl-CoA + Reduced acceptor (R11130, EC 1.3.99.41). Catalysed by 3-(methylsulfanyl)propanoyl-CoA dehydrogenase: FRZ61_36710, FRZ61_47760.
Step 4: 3-(Methylthio)acryloyl-CoA => Methanethiol + Acetaldehyde. Reaction R10936. No gene is listed for this step.

## Further reactions
- 3'-Phosphoadenylyl sulfate => Adenylyl sulfate. 3'-Phosphoadenylyl sulfate + H2O <=> Adenylyl sulfate + Orthophosphate (R00508, EC 3.1.3.7). Catalysed by 3'(2'), 5'-bisphosphate nucleotidase: FRZ61_36690.
- O-Succinyl-L-homoserine + Hydrogen sulfide => Succinate + L-Homocysteine. O-Succinyl-L-homoserine + Hydrogen sulfide <=> L-Homocysteine + Succinate (R01288, EC 2.5.1.48, 2.5.1.-). Catalysed by cystathionine gamma-synthase: FRZ61_30160; O-succinylhomoserine sulfhydrylase: metZ (FRZ61_44170).
- Sulfite => Sulfate. Sulfite + Quinone + H2O <=> Sulfate + Hydroquinone (R11487, EC 1.8.5.6). Catalysed by sulfite dehydrogenase (quinone) subunit SoeA: FRZ61_16430; sulfite dehydrogenase (quinone) subunit SoeB: FRZ61_16420; sulfite dehydrogenase (quinone) subunit SoeC: FRZ61_16410.
- Thiosulfate => Sulfite. Thiosulfate + Cyanide ion <=> Sulfite + Thiocyanate (R01931, EC 2.8.1.1). Catalysed by thiosulfate/3-mercaptopyruvate sulfurtransferase: FRZ61_23850.
- L-Homoserine => O-Succinyl-L-homoserine. Succinyl-CoA + L-Homoserine <=> CoA + O-Succinyl-L-homoserine (R01777, EC 2.3.1.46). Catalysed by homoserine O-acetyltransferase/O-succinyltransferase: FRZ61_39300, metX (FRZ61_44550); homoserine O-succinyltransferase/O-acetyltransferase: metA (FRZ61_16900), metA (FRZ61_42910).
- Taurine => Sulfite. Taurine + 2-Oxoglutarate + Oxygen <=> Sulfite + Aminoacetaldehyde + Succinate + CO2 (R05320, EC 1.14.11.17). Catalysed by taurine dioxygenase: tauD (FRZ61_25200).
- Alkanesulfonate => Sulfite. Alkanesulfonate + Reduced FMN + Oxygen <=> Aldehyde + FMN + Sulfite + H2O (R07210, EC 1.14.14.5). Catalysed by FMN reductase: FRZ61_01730; alkanesulfonate monooxygenase: ssuD (FRZ61_01820), FRZ61_09880.
- Dimethyl sulfone => Methanesulfonic acid. Dimethyl sulfone + 2 Reduced FMN + 2 Oxygen <=> Methanesulfonic acid + Formaldehyde + 2 FMN + 2 H2O (R10203, EC 1.14.14.35). Catalysed by dimethylsulfone monooxygenase: FRZ61_01740.
- Methanesulfonic acid => Sulfite. Methanesulfonic acid + Reduced FMN + Oxygen <=> FMN + Sulfite + H2O + Formaldehyde (R10206, EC 1.14.14.34, 1.14.14.5). Catalysed by FMN reductase: FRZ61_01730; alkanesulfonate monooxygenase: ssuD, FRZ61_09880.

## Other genes on the map
- sbp (FRZ61_24890): sulfate transporter subunit [K23163]
- FRZ61_24900: sulfate ABC transporter permease [K02046]
- FRZ61_24910: sulfate ABC transporter permease subunit CysW [K02047]
- cysA (FRZ61_24920): sulfate/thiosulfate import ATP-binding protein CysA [K02045; EC 7.3.2.3]
- FRZ61_26670: ABC transporter substrate-binding protein [K15553]
- FRZ61_26680: ABC transporter permease [K15554]
- FRZ61_26690: ABC transporter ATP-binding protein [K15555; EC 7.6.2.14]

The pathway described above: Sulfur metabolism - Hypericibacter adhaerens
KEGG pathway hadh00920
Class: Metabolism > Energy metabolism

Sulfur is an essential element for life and the metabolism of organic sulfur compounds plays an important role in the global sulfur cycle. Sulfur occurs in various oxidation states ranging from +6 in sulfate to -2 in sulfide (H2S). Sulfate reduction can occur in both an energy consuming assimilatory pathway and an energy producing dissimilatory pathway. The assimilatory pathway, which is found in a wide range of organisms, produces reduced sulfur compounds for the biosynthesis of S-containing amino acids and does not lead to direct excretion of sulfide. In the dissimilatory pathway, which is restricted to obligatory anaerobic bacterial and archaeal lineages, sulfate (or sulfur) is the terminal electron acceptor of the respiratory chain producing large quantities of inorganic sulfide. Both pathways start from the activation of sulfate by reaction with ATP to form adenylyl sulfate (APS). In the assimilatory pathway APS is converted to 3'-phosphoadenylyl sulfate (PAPS) and then reduced to sulfite, and sulfite is further reduced to sulfide by the assimilatory sulfite reductase. In the dissimilatory pathway APS is directly reduced to sulfite, and sulfite is further reduced to sulfide by the dissimilatory sulfite reductase. The capacity for oxidation of sulfur is quite widespread among bacteria and archaea, comprising phototrophs and chemolithoautotrophs. The SOX (sulfur-oxidation) system is a well-known sulfur oxidation pathway and is found in both photosynthetic and non-photosynthetic sulfur-oxidizing bacteria. Green sulfur bacteria and purple sulfur bacteria carry out anoxygenic photosynthesis with reduced sulfur compounds such as sulfide and elemental sulfur, as well as thiosulfate (in some species with the SOX system), as the electron donor for photoautotrophic growth. In some chemolithoautotrophic sulfur oxidizers (such as Thiobacillus denitrificans), it has been suggested that dissimilatory sulfur reduction enzymes operate in the reverse direction, forming a sulfur oxidation pathway from sulfite to APS and then to sulfate.

## Modules complete in this genome
- Cysteine biosynthesis, serine => cysteine (M00021)
